Organism: Fragaria vesca
Source: MapMan bin assignment (PLAZA 5.0)

Component (1):
FvH4_3g43090

Component (2):
FvH4_2g16451, FvH4_2g31430

MapMan bin: Lipid metabolism > glycerolipid biosynthesis > phosphatidylethanolamine > mitochondrial phosphatidylserine decarboxylation pathway > phosphatidylserine-transfer-dependent route > UPS2-Mdm35 phospholipid transfer complex
Identifier: 5.2.4.3.1.1
Parent bin: Lipid metabolism > glycerolipid biosynthesis > phosphatidylethanolamine > mitochondrial phosphatidylserine decarboxylation pathway > phosphatidylserine-transfer-dependent route
Child terms with annotated genes: Lipid metabolism > glycerolipid biosynthesis > phosphatidylethanolamine > mitochondrial phosphatidylserine decarboxylation pathway > phosphatidylserine-transfer-dependent route > UPS2-Mdm35 phospholipid transfer complex > component UPS2 (1); Lipid metabolism > glycerolipid biosynthesis > phosphatidylethanolamine > mitochondrial phosphatidylserine decarboxylation pathway > phosphatidylserine-transfer-dependent route > UPS2-Mdm35 phospholipid transfer complex > component Mdm35 (2)
